# RNA processing > RNA modification > methylthiolation

Organism: Ceratophyllum demersum
Source: MapMan bin assignment (PLAZA 5.0)

RNA processing > RNA modification > methylthiolation > tRNA methylthiotransferase (1):
- CDE06G1536

Identifier: 16.5.6
Parent bin: RNA processing > RNA modification
Child terms with annotated genes: RNA processing > RNA modification > methylthiolation > tRNA methylthiotransferase (1)
